DTMP biosynthesis via salvage pathway in Limimaricola cinnabarinus

Class: Pyrimidine metabolism. Proteins placed by automatic annotation (unreviewed entries).

Sub-pathway: dTMP from thymine
Step 1 of 2: thymidine phosphorylase (EC 2.4.2.4); pyrimidine-nucleoside phosphorylase (EC 2.4.2.2). Genes: deoA (CJ301_16035, A0A2G1MCQ4)
  thymidine + phosphate = 2-deoxy-alpha-D-ribose 1-phosphate + thymine [RHEA:16037]
